Organism: Rattus norvegicus

Inferred computationally, by protein orthology, from the curated human pathway; names of forms and residue numbers follow that pathway's proteins.

Steps in order:

(1) Caspase-6 translocates to the nucleus
Inputs: active caspase-6 [cytosol]
Outputs: active caspase-6 [nucleoplasm]
Where:
  active caspase-6 = complex of 2 CASP6(24-179):CASP6(194-293)
  CASP6(24-179):CASP6(194-293) = complex of CASP6(194-293), CASP6(24-179)
PMID: 18445618
Followed by: step 2, step 3
Leads on, in another pathway, to: Cleavage of Satb1

(2) Caspase-mediated cleavage of Lamin A
Inputs: Lmna [nucleoplasm]
Outputs: LMNA(231-664) [nuclear envelope] + LMNA(1-230) [nuclear envelope]
Catalyst: active caspase-6 [nucleoplasm], cysteine-type endopeptidase activity (EC 3.4.22.-)
PMID: 8655646, 8663580

(3) Caspase-mediated cleavage of Lamin B1
Inputs: LMNB1 [nucleoplasm]
Outputs: LMNB1(232-586) [nuclear envelope] + LMNB1(1-231) [nuclear envelope]
Catalyst: active caspase-6 [nucleoplasm], cysteine-type endopeptidase activity (EC 3.4.22.-)
PMID: 8978814, 8663580

Genes (3): Casp6, Lmna, Lmnb1

Name of the pathway: Breakdown of the nuclear lamina
Reactome R-RNO-352238

Part of: Apoptotic cleavage of cellular proteins

PMID: 12655297